Heme O biosynthesis in Stutzerimonas kirkiae

Class: Porphyrin-containing compound metabolism. Proteins placed by automatic annotation (unreviewed entries).

Sub-pathway: heme O from protoheme
Step 1 of 1: heme o synthase (EC 2.5.1.141). Genes: cyoE (DNJ96_04750, A0A4Q9RBY1)
  heme b + (2E,6E)-farnesyl diphosphate + H2O = Fe(II)-heme o + diphosphate [RHEA:28070]
